Organism: Paramylibacter kogurei. Proteins placed by automatic annotation (unreviewed entries).

Member: phosphogluconate dehydratase (EC 4.2.1.12). Genes: edd (BFP76_10730, A0A2G5KCU1)
  6-phospho-D-gluconate = 2-dehydro-3-deoxy-6-phospho-D-gluconate + H2O [RHEA:17277]

Pathway: Entner-Doudoroff pathway (carbohydrate metabolism) in Paramylibacter kogurei.
